Methionine Metabolism in Geodermatophilus africanus DSM 45422
Subsystem of EMBL GEMs Geodermatophilus africanus DSM 45422, a genome-scale metabolic model of Geodermatophilus africanus DSM 45422. It holds 14 reactions and 15 genes.
The model file names no subsystems; reactions are grouped by the subsystem or pathway that their identifiers have in BiGG, VMH, KEGG or MetaCyc, so a group may be only a fragment of its pathway.

reaction | equation | compartment | EC | gene rule | PMID
HSERTA: Homoserine O trans acetylase | Acetyl-CoA + L-Homoserine <-> CoA + O Acetyl L homoserine | cytosol | 2.3.1.31 | WP_091157346.1 | -
AHSERL2: O acetylhomoserine  thiol  lyase | Hydrogen sulfide + O Acetyl L homoserine -> Acetate + H+ + L-Homocysteine | cytosol | 2.5.1.49 | - | -
AHCi: Adenosylhomocysteinase | S-Adenosyl-L-homocysteine + H2O <-> Adenosine + L-Homocysteine | cytosol | 3.3.1.1 | WP_091152413.1 | -
CYSTS: Cystathionine beta synthase | L-Homocysteine + L-Serine -> L-Cystathionine + H2O | cytosol | 4.2.1.22 | WP_091152575.1 | -
CYSTL: Cystathionine b-lyase | L-Cystathionine + H2O -> L-Homocysteine + Ammonium + Pyruvate | cytosol | 4.4.1.8 | WP_091157348.1 or WP_091159602.1 | -
HCYSMT: Homocysteine S-methyltransferase | S-Adenosyl-L-methionine + L-Homocysteine -> S-Adenosyl-L-homocysteine + H+ + L-Methionine | cytosol | 2.1.1.10 | WP_091156000.1 or WP_091156943.1 | -
CYTOM: Cytosine 5 methyltransferase | S-Adenosyl-L-methionine + Cytosine <-> S-Adenosyl-L-homocysteine + H+ + 5-Methylcytosine | cytosol | 2.1.1.37 | - | -
METAT: Methionine adenosyltransferase | ATP + H2O + L-Methionine -> S-Adenosyl-L-methionine + Phosphate + Diphosphate | cytosol | 2.5.1.6 | WP_091155861.1 | -
METOX1s: Methionine oxidation (spontaneous) | Hydrogen peroxide + L-Methionine -> H2O + L-Methionine Sulfoxide | cytosol | - | none (spontaneous) | -
METSOXR1: L-methionine-S-oxide reductase | L-Methionine Sulfoxide + Reduced thioredoxin -> H2O + L-Methionine + Oxidized thioredoxin | cytosol | 1.8.4.14 | WP_091150941.1 or (WP_012951035.1 and WP_091158180.1) or (WP_091153186.1 and WP_091158180.1) or (WP_091158180.1 and WP_091161593.1) | -
METOX2s: Methionine oxidation 2 (spontaneous) | Hydrogen peroxide + L-Methionine -> H2O + L-methionine-R-sulfoxide | cytosol | - | none (spontaneous) | -
METSOXR2: L-methionine-R-sulfoxide reductase | L-methionine-R-sulfoxide + Reduced thioredoxin -> H2O + L-Methionine + Oxidized thioredoxin | cytosol | 1.8.4.14 | WP_091151974.1 | -
METS: Methionine synthase | 5-Methyltetrahydrofolate + L-Homocysteine -> H+ + L-Methionine + 5,6,7,8-Tetrahydrofolate | cytosol | 2.1.1.13 | WP_091158602.1 | -
METS_1: METS | 5-Methyltetrahydrofolate + L-Homocysteine -> L-Methionine + 5,6,7,8-Tetrahydrofolate | cytosol | 2.1.1.13 | WP_091158602.1 | -